Threonine and Lysine Metabolism in Bartonella henselae str Houston 1
Subsystem of EMBL GEMs Bartonella henselae str Houston 1, a genome-scale metabolic model of Bartonella henselae str Houston 1. It holds 13 reactions and 13 genes.
The model file names no subsystems; reactions are grouped by the subsystem or pathway that their identifiers have in BiGG, VMH, KEGG or MetaCyc, so a group may be only a fragment of its pathway.

reaction | equation | compartment | EC | gene rule | PMID
ASPK: Aspartate kinase | L-Aspartate + ATP ⇌ 4-Phospho-L-aspartate + ADP | cytosol | 2.7.2.4 | K8O99_RS01230 [WP_011180339_1] | -
ASAD: Aspartate-semialdehyde dehydrogenase | L-Aspartate 4-semialdehyde + NADP+ + Phosphate ⇌ 4-Phospho-L-aspartate + H+ + NADPH | cytosol | 1.2.1.11 | K8O99_RS05515 [WP_011181102_1] or WP_082246592.1 | -
ATHRDHr: L-allo-threonine dehydrogenase | L-Allo-threonine + NADP+ ⇌ L-2-Amino-3-oxobutanoate + H+ + NADPH | cytosol | 1.1.1.381 | - | -
HSDy: Homoserine dehydrogenase (NADPH) | L-Homoserine + NADP+ ⇌ L-Aspartate 4-semialdehyde + H+ + NADPH | cytosol | 1.1.1.3 | K8O99_RS02485 [WP_011180869_1] | -
DHDPS: Dihydrodipicolinate synthase | L-Aspartate 4-semialdehyde + Pyruvate → 2,3-Dihydrodipicolinate + H+ + 2 H2O | cytosol | - | dapA [WP_011180431_1] | -
DHDPRy: Dihydrodipicolinate reductase (NADPH) | 2,3-Dihydrodipicolinate + H+ + NADPH → NADP+ + 2,3,4,5-Tetrahydrodipicolinate | cytosol | 1.3.1.26 | dapB [WP_011181074_1] | -
THDPS: Tetrahydrodipicolinate succinylase | H2O + Succinyl-CoA + 2,3,4,5-Tetrahydrodipicolinate → CoA + N-Succinyl-2-L-amino-6-oxoheptanedioate | cytosol | 2.3.1.117 | dapD [WP_011180033_1] | -
SDPTA: Succinyldiaminopimelate transaminase | 2-Oxoglutarate + N-Succinyl-LL-2,6-diaminoheptanedioate ⇌ L-Glutamate + N-Succinyl-2-L-amino-6-oxoheptanedioate | cytosol | 2.6.1.17 | K8O99_RS08020 [WP_011180066_1] | -
HSK: Homoserine kinase | ATP + L-Homoserine → ADP + H+ + O-Phospho-L-homoserine | cytosol | 2.7.1.39 | K8O99_RS01425 [WP_011180375_1] | -
THRS: Threonine synthase | H2O + O-Phospho-L-homoserine → Phosphate + L-Threonine | cytosol | 4.2.3.1 | thrC [WP_011180381_1] | -
SDPDS: Succinyl-diaminopimelate desuccinylase | H2O + N-Succinyl-LL-2,6-diaminoheptanedioate → LL-2,6-Diaminoheptanedioate + Succinate | cytosol | 3.5.1.18 | dapE [WP_011180015_1] | -
DAPE: Diaminopimelate epimerase | LL-2,6-Diaminoheptanedioate ⇌ Meso-2,6-Diaminoheptanedioate | cytosol | 5.1.1.7 | dapF [WP_011181420_1] | -
DAPDC: Diaminopimelate decarboxylase | Meso-2,6-Diaminoheptanedioate + H+ → CO2 + L-Lysine | cytosol | 4.1.1.20 | lysA [WP_011181380_1] | -